Organism: Leersia perrieri

Inferred computationally, by protein orthology, from the curated rice pathway; names of forms and residue numbers follow that pathway's proteins.

Steps, following the curated links (steps without a link are placed after those that make their inputs):

(1) Carotene 7,8-desaturase
Inputs: O2 + hydrogen donor + neurosporene
Outputs: hydrogen acceptor + trans-lycopene + H2O
Takes place in: plastid stroma
Enzyme or catalyst: LPERR07G05840, 9,9'-di-cis-zeta-carotene desaturase activity (EC 1.3.5.6)
Where:
  trans-lycopene = lycopene
Next: step 2

(2) trans-lycopene->gamma-carotene
Inputs: trans-lycopene
Outputs: gamma-carotene
Takes place in: plastid stroma
Enzyme or catalyst: LPERR02G05960
Next: step 3

(3) gamma-carotene->beta-carotene
Inputs: gamma-carotene
Outputs: beta-carotene
Takes place in: plastid stroma
Enzyme or catalyst: LPERR02G05960

(4) zeaxanthin+NAD(P)H+H++O2->antheraxanthin+NAD(P)++H2O
Inputs: zeaxanthin + NAD(P)H + O2 + H+
Outputs: antheraxanthin + NAD(P)+ + H2O
Takes place in: plastid stroma
Where:
  NAD(P)H = any of NADH, NADPH
  NAD(P)+ = any of NAD+, NADP+
Next: step 5

(5) antheraxanthin+NAD(P)H+H++O2->violaxanthin+NAD(P)++H2O
Inputs: antheraxanthin + NAD(P)H + O2 + H+
Outputs: violaxanthin + NAD(P)+ + H2O
Takes place in: plastid stroma
Enzyme or catalyst: LPERR04G11170, zeaxanthin epoxidase activity (EC 1.14.15.21)
Where:
  violaxanthin = all-trans-violaxanthin
Next: step 6

(6) violaxanthin+L-ascorbate->antheraxanthin+L-dehydro-ascorbate+H2O
Inputs: violaxanthin + L-ascorbate
Outputs: antheraxanthin + L-dehydro-ascorbate + H2O
Takes place in: plastid stroma
Enzyme or catalyst: Violaxanthin de-epoxidase [cytosol], violaxanthin de-epoxidase activity (EC 1.23.5.1)
Where:
  Violaxanthin de-epoxidase = any of LPERR01G24790, LPERR04G06810
Next: step 5

(7) Geranylgeranyl-diphosphate geranylgeranyltransferase
Inputs: 2 geranylgeranyl diphosphate
Outputs: prephytoene diphosphate + PPi
Takes place in: plastid stroma
Enzyme or catalyst: LPERR06G23640, 15-cis-phytoene synthase activity
Where:
  geranylgeranyl diphosphate = 2-trans,6-trans,10-trans-geranylgeranyl diphosphate
  prephytoene diphosphate = (1R,2R,3R)-prephytoene diphosphate
Next: step 8

(8) prephytoene diphosphate->phytoene+diphosphate
Inputs: prephytoene diphosphate
Outputs: phytoene + PPi
Takes place in: plastid stroma
Enzyme or catalyst: LPERR06G23640, 15-cis-phytoene synthase activity
Where:
  phytoene = all-trans-phytoene

(9) delta-carotene->alpha-carotene
Inputs: delta-carotene
Outputs: alpha-carotene
Takes place in: plastid stroma
Enzyme or catalyst: LPERR02G05960

(10) zeinoxanthin+NADPH+O2->lutein+NADP++H2O
Inputs: zeinoxanthin + O2 + NADPH
Outputs: lutein + H2O + NADP+
Takes place in: plastid stroma
Enzyme or catalyst: LPERR10G13520

Participating genes (7): LPERR01G24790, LPERR02G05960, LPERR04G06810, LPERR04G11170, LPERR06G23640, LPERR07G05840, LPERR10G13520

Name of the pathway: Carotenoid biosynthesis
Plant Reactome R-LPE-1119449; GO: carotenoid biosynthetic process (GO:0016117)

Part of: Secondary metabolism